7,8-dihydroneopterin triphosphate biosynthesis in Caulobacter endophyticus

Class: Cofactor biosynthesis. Proteins placed by automatic annotation (unreviewed entries).

Sub-pathway: 7,8-dihydroneopterin triphosphate from GTP
Step 1 of 1: GTP cyclohydrolase I (EC 3.5.4.16). Genes: folE (DDF67_18890, A0A2T9JLN7)
  GTP + H2O = 7,8-dihydroneopterin 3'-triphosphate + formate + H(+) [RHEA:17473]
